Pathway: Atrazine degradation - Desulfitobacterium elongatum NIT-TF6
KEGG pathway delo00791
Organism: Desulfitobacterium elongatum NIT-TF6
Genes are placed on KEGG's reference pathway by orthology. The organism may not use every step.
Only part of this genome's gene assignments is listed here.
Class: Metabolism > Xenobiotics biodegradation and metabolism

Reactions
  Urea => CO2. Urea + H2O <=> CO2 + 2 Ammonia (R00131, EC 3.5.1.5). Catalysed by urease subunit alpha: ureC (DESULF6_27310).
  Urea => HCO3-. Urea + 2 H2O <=> HCO3- + 2 Ammonia (R13420, EC 3.5.1.5). Catalysed by urease subunit alpha: ureC.
